Organism: Aspergillus indologenus CBS 114.80. Proteins placed by automatic annotation (unreviewed entries).

Sub-pathway: (S)-3-hydroxy-3-methylglutaryl-CoA from 3-isovaleryl-CoA
Step 2 of 3: methylcrotonoyl-CoA carboxylase (EC 6.4.1.4). Genes: BP00DRAFT_398599 (A0A2V5J0N1)
  3-methylbut-2-enoyl-CoA + hydrogencarbonate + ATP = 3-methyl-(2E)-glutaconyl-CoA + ADP + phosphate + H(+) [RHEA:13589]

Not placed at a step:
Member: propionyl-CoA carboxylase (EC 6.4.1.3). Genes: BP00DRAFT_125025 (A0A2V5IGN3)
  butanoyl-CoA + hydrogencarbonate + ATP = (2S)-ethylmalonyl-CoA + ADP + phosphate + H(+) [RHEA:59520]
  propanoyl-CoA + hydrogencarbonate + ATP = (S)-methylmalonyl-CoA + ADP + phosphate + H(+) [RHEA:23720]
Other members. Genes: BP00DRAFT_493809 (A0A2V5IHQ4)

Pathway: L-leucine degradation (amino-acid degradation) in Aspergillus indologenus CBS 114.80.
